Tryptophan metabolism - Tribolium castaneum (red flour beetle)
KEGG pathway tca00380
Organism: Tribolium castaneum (red flour beetle) (Eukaryotes > Animals > Insects > Coleoptera)
Derived from the reference map by orthology, which does not show that the pathway is active here.
Class: Metabolism > Amino acid metabolism

## Melatonin biosynthesis, animals, tryptophan => serotonin => melatonin (module M00037, partly present)
1) L-Tryptophan => 5-Hydroxy-L-tryptophan. Tetrahydrobiopterin + L-Tryptophan + Oxygen <=> 5-Hydroxy-L-tryptophan + Dihydrobiopterin + H2O (R01814, EC 1.14.16.4). Catalysed by tryptophan 5-monooxygenase: Trhn (655758).
2) 5-Hydroxy-L-tryptophan => Serotonin. 5-Hydroxy-L-tryptophan <=> Serotonin + CO2 (R02701, EC 4.1.1.28). Catalysed by aromatic-L-amino-acid/L-tryptophan decarboxylase: Ddc (662962), 661842, 103313065.
3) Serotonin => N-Acetylserotonin. Reaction R02911. No gene is listed for this step.
4) N-Acetylserotonin => Melatonin. Reaction R03130. No gene is listed for this step.

## Further reactions
  L-Tryptophan => L-Formylkynurenine. L-Tryptophan + Oxygen <=> L-Formylkynurenine (R00678, EC 1.13.11.11). Catalysed by tryptophan 2,3-dioxygenase: v (654844).
  L-Formylkynurenine => L-Kynurenine. L-Formylkynurenine + H2O <=> Formate + L-Kynurenine (R01959, EC 3.5.1.9). Catalysed by arylformamidase: 655994, 655915.
  L-Kynurenine => 3-Hydroxy-L-kynurenine. L-Kynurenine + Oxygen + NADPH + H+ <=> 3-Hydroxy-L-kynurenine + NADP+ + H2O (R01960, EC 1.14.13.9). Catalysed by kynurenine 3-monooxygenase: cn (641538).
  L-Tryptophan => Tryptamine. L-Tryptophan <=> Tryptamine + CO2 (R00685, EC 4.1.1.105, 4.1.1.28). Catalysed by aromatic-L-amino-acid/L-tryptophan decarboxylase: Ddc, 661842, 103313065.
  3-Hydroxyanthranilate => Cinnavalininate. 2 3-Hydroxyanthranilate + 4 Oxygen <=> Cinnavalininate + 2 Superoxide + 2 Hydrogen peroxide + 2 H+ (R02670, EC 1.11.1.6). Catalysed by catalase: Cat (655157), 658645, 658708.
  Indole-3-acetaldehyde => Indole-3-acetate. Indole-3-acetaldehyde + NAD+ + H2O <=> Indole-3-acetate + NADH + H+ (R02678, EC 1.2.1.3). Catalysed by aldehyde dehydrogenase (NAD+): 103312192, Aldh (656328), 659438, 661224, 661279, 103314817, 655896; aldehyde dehydrogenase family 7 member A1: Aldh7A1 (658395).
  Formylanthranilate => Anthranilate. Formylanthranilate + H2O <=> Formate + Anthranilate (R00988, EC 3.5.1.9). Catalysed by arylformamidase: 655994, 655915.
  L-Kynurenine => 4-(2-Aminophenyl)-2,4-dioxobutanoate. L-Kynurenine + 2-Oxoglutarate <=> 4-(2-Aminophenyl)-2,4-dioxobutanoate + L-Glutamate (R01956, EC 2.6.1.7). Catalysed by kynurenine---oxoglutarate transaminase / cysteine-S-conjugate beta-lyase / glutamine---phenylpyruvate transaminase: 656125, Kyat (655252); kynurenine/2-aminoadipate aminotransferase: 662228.
  3-Hydroxy-L-kynurenine => 4-(2-Amino-3-hydroxyphenyl)-2,4-dioxobutanoate. 3-Hydroxy-L-kynurenine + 2-Oxoglutarate <=> 4-(2-Amino-3-hydroxyphenyl)-2,4-dioxobutanoate + L-Glutamate (R04171, EC 2.6.1.7). Catalysed by kynurenine---oxoglutarate transaminase / cysteine-S-conjugate beta-lyase / glutamine---phenylpyruvate transaminase: 656125, Kyat; kynurenine/2-aminoadipate aminotransferase: 662228.
  3-Hydroxykynurenamine => 4,8-Dihydroxyquinoline. 3-Hydroxykynurenamine + Oxygen <=> 4,8-Dihydroxyquinoline + Ammonia + Hydrogen peroxide (R04907, EC 1.4.3.4). Catalysed by monoamine oxidase: shps (103314476).
  2-Oxoadipate => Glutaryl-CoA. 2-Oxoadipate + CoA + NAD+ <=> Glutaryl-CoA + CO2 + NADH + H+ (R01933, EC 1.2.1.-). Catalysed by dihydrolipoyl dehydrogenase: dld (657528); 2-oxoglutarate dehydrogenase E2 component (dihydrolipoamide succinyltransferase): 659954; 2-oxoadipate dehydrogenase E1 component: DHTKD1 (656360).
  Glutaryl-CoA => Crotonoyl-CoA. Glutaryl-CoA + Electron-transferring flavoprotein <=> Crotonoyl-CoA + Reduced electron-transferring flavoprotein + CO2 (R02488, EC 1.3.8.6). Catalysed by glutaryl-CoA dehydrogenase: 660326.
  Crotonoyl-CoA => (S)-3-Hydroxybutanoyl-CoA. (S)-3-Hydroxybutanoyl-CoA <=> Crotonoyl-CoA + H2O (R03026, EC 4.2.1.17). Catalysed by enoyl-CoA hydratase: 660433; enoyl-CoA hydratase / long-chain 3-hydroxyacyl-CoA dehydrogenase: Mtpalpha (662336).
  (S)-3-Hydroxybutanoyl-CoA => Acetoacetyl-CoA. (S)-3-Hydroxybutanoyl-CoA + NAD+ <=> Acetoacetyl-CoA + NADH + H+ (R01975, EC 1.1.1.35). Catalysed by 3-hydroxyacyl-CoA dehydrogenase: 661810.
  Acetoacetyl-CoA => Acetyl-CoA. 2 Acetyl-CoA <=> CoA + Acetoacetyl-CoA (R00238, EC 2.3.1.9). Catalysed by acetyl-CoA C-acetyltransferase: Acat1 (663885), Acat2 (662066).
  5-Hydroxy-N-formylkynurenine => 5-Hydroxykynurenine. 5-Hydroxy-N-formylkynurenine + H2O <=> 5-Hydroxykynurenine + Formate (R04911, EC 3.5.1.9). Catalysed by arylformamidase: 655994, 655915.
  5-Hydroxykynurenine => 5-Hydroxykynurenamine. 5-Hydroxykynurenamine + CO2 <=> 5-Hydroxykynurenine (R04909, EC 4.1.1.28). Catalysed by aromatic-L-amino-acid/L-tryptophan decarboxylase: Ddc, 661842, 103313065.
  5-Hydroxykynurenamine => 4,6-Dihydroxyquinoline. 5-Hydroxykynurenamine + H2O + Oxygen <=> 4,6-Dihydroxyquinoline + Ammonia + Hydrogen peroxide + H2O (R04908, EC 1.4.3.4). Catalysed by monoamine oxidase: shps.
  Serotonin => 5-Hydroxyindoleacetaldehyde. Serotonin + H2O + Oxygen <=> 5-Hydroxyindoleacetaldehyde + Ammonia + Hydrogen peroxide (R02908, EC 1.4.3.4). Catalysed by monoamine oxidase: shps.
  5-Hydroxyindoleacetaldehyde => 5-Hydroxyindoleacetate. 5-Hydroxyindoleacetaldehyde + NAD+ + H2O <=> 5-Hydroxyindoleacetate + H+ + NADH (R04903, EC 1.2.1.3). Catalysed by aldehyde dehydrogenase (NAD+): 103312192, Aldh, 659438, 661224, 661279, 103314817, 655896; aldehyde dehydrogenase family 7 member A1: Aldh7A1.
  Tryptamine => Indole-3-acetaldehyde. Tryptamine + H2O + Oxygen <=> Indole-3-acetaldehyde + Ammonia + Hydrogen peroxide (R02173, EC 1.4.3.4). Catalysed by monoamine oxidase: shps.
